Organism: Burkholderia paludis. Proteins placed by automatic annotation (unreviewed entries).

Member: phosphoenolpyruvate carboxykinase (GTP) (EC 4.1.1.32). Genes: pckG (BPA30113_02239, A0A6J5DC43)
  oxaloacetate + GTP = phosphoenolpyruvate + GDP + CO2 [RHEA:10388]
Member: pyruvate, water dikinase (EC 2.7.9.2). Genes: BPA30113_07204 (A0A6J5ETF9)
  pyruvate + ATP + H2O = phosphoenolpyruvate + AMP + phosphate + 2 H(+) [RHEA:11364]
Member: glucose-6-phosphate isomerase (EC 5.3.1.9). Genes: pgi (BPA30113_07494, A0A6J5FA59)
  alpha-D-glucose 6-phosphate = beta-D-fructose 6-phosphate [RHEA:11816]
Member: triose-phosphate isomerase (EC 5.3.1.1). Genes: tpiA (BPA30113_05945, A0A6J5EYC4)
  D-glyceraldehyde 3-phosphate = dihydroxyacetone phosphate [RHEA:18585]
Member: pyruvate carboxylase (EC 6.4.1.1). Genes: BPA30113_06040 (A0A6J5ENK6)
  hydrogencarbonate + pyruvate + ATP = oxaloacetate + ADP + phosphate + H(+) [RHEA:20844]

Pathway: gluconeogenesis (carbohydrate biosynthesis) in Burkholderia paludis.
